A KEGG organism pathway
Organism: Pseudomonas azerbaijanorientalis (Prokaryotes > Bacteria > other Gammaproteobacteria > Pseudomonas)
The steps and any description are KEGG's general ones. This genome's genes are matched to them by orthology.

Reaction sequence 1 (genes listed for only part of it):
(1) Acetyl-CoA + Oxaloacetate <=> Citrate. Citrate + CoA <=> Acetyl-CoA + H2O + Oxaloacetate (R00351, EC 2.3.3.1, 2.3.3.5). Catalysed by citrate synthase: gltA (KSS91_20615); 2-methylcitrate synthase: prpC (KSS91_08775).
(2) Citrate <=> cis-Aconitate. Citrate <=> cis-Aconitate + H2O (R01325, EC 4.2.1.3). Catalysed by aconitate hydratase 2 / 2-methylisocitrate dehydratase: acnB (KSS91_16275); aconitate hydratase A / 2-methylisocitrate dehydratase: acnA (KSS91_09125).
(3) cis-Aconitate <=> Isocitrate. Isocitrate <=> cis-Aconitate + H2O (R01900, EC 4.2.1.3). Catalysed by aconitate hydratase 2 / 2-methylisocitrate dehydratase: acnB; aconitate hydratase A / 2-methylisocitrate dehydratase: acnA.
(4) Isocitrate => Glyoxylate. Isocitrate <=> Succinate + Glyoxylate (R00479, EC 4.1.3.1). Catalysed by isocitrate/methylisocitrate lyase: aceA (KSS91_18555).
(5) Acetyl-CoA + Glyoxylate <=> (S)-Malate. (S)-Malate + CoA <=> Acetyl-CoA + H2O + Glyoxylate (R00472, EC 2.3.3.9). Catalysed by malate synthase: KSS91_26515.
(6) (S)-Malate <=> Oxaloacetate. Reaction R00342. No gene is listed for this step.

Further reactions:
* Acetyl-CoA => Acetoacetyl-CoA. 2 Acetyl-CoA <=> CoA + Acetoacetyl-CoA (R00238, EC 2.3.1.9). Catalysed by acetyl-CoA C-acetyltransferase: KSS91_03795, KSS91_10935, KSS91_13525, KSS91_19700, KSS91_19985.
* (R)-3-Hydroxybutanoyl-CoA => Crotonoyl-CoA. (R)-3-Hydroxybutanoyl-CoA <=> Crotonoyl-CoA + H2O (R03027, EC 4.2.1.55). Catalysed by 3-hydroxybutyryl-CoA dehydratase: KSS91_22735.
* (2S)-Ethylmalonyl-CoA <=> (2R)-Ethylmalonyl-CoA (R09979, EC 5.1.99.1). Catalysed by methylmalonyl-CoA/ethylmalonyl-CoA epimerase: KSS91_11875.
* (S)-Methylmalonyl-CoA => (R)-Methylmalonyl-CoA. (R)-Methylmalonyl-CoA <=> (S)-Methylmalonyl-CoA (R02765, EC 5.1.99.1). Catalysed by methylmalonyl-CoA/ethylmalonyl-CoA epimerase: KSS91_11875.
* 2-Phosphoglycolate => Glycolate. 2-Phosphoglycolate + H2O <=> Glycolate + Orthophosphate (R01334, EC 3.1.3.18). Catalysed by phosphoglycolate phosphatase: KSS91_00890, KSS91_21760, KSS91_26170.
* Glycolate + Oxygen <=> Glyoxylate + Hydrogen peroxide (R00475, EC 1.1.3.15). Catalysed by glycolate dehydrogenase FAD-linked subunit: glcD (KSS91_17235); glycolate dehydrogenase FAD-binding subunit: glcE (KSS91_17240); glycolate dehydrogenase iron-sulfur subunit: glcF (KSS91_17245).
* Hydrogen peroxide => Oxygen. 2 Hydrogen peroxide <=> Oxygen + 2 H2O (R00009, EC 1.11.1.6). Catalysed by catalase: katE (KSS91_01005), KSS91_18805, KSS91_25805.
* Glyoxylate + L-Glutamate => 2-Oxoglutarate + Glycine. Glycine + 2-Oxoglutarate <=> Glyoxylate + L-Glutamate (R00372, EC 2.6.1.-). Catalysed by 2-aminoadipate transaminase: KSS91_20115.
* Glyoxylate => Glycine. L-Alanine + Glyoxylate <=> Pyruvate + Glycine (R00369, EC 2.6.1.-). Catalysed by 2-aminoadipate transaminase: KSS91_20115.
* Glycine => L-Serine. 5,10-Methylenetetrahydrofolate + Glycine + H2O <=> Tetrahydrofolate + L-Serine (R00945, EC 2.1.2.1). Catalysed by glycine hydroxymethyltransferase: KSS91_18305, KSS91_24990, KSS91_26620.
* Hydroxypyruvate => D-Glycerate. D-Glycerate + NAD+ <=> Hydroxypyruvate + NADH + H+ (R01388, EC 1.1.1.29, 1.1.1.81). Catalysed by glycerate dehydrogenase: KSS91_24200; glyoxylate/hydroxypyruvate/2-ketogluconate reductase: KSS91_05055.
* Hydroxypyruvate => D-Glycerate. D-Glycerate + NADP+ <=> Hydroxypyruvate + NADPH + H+ (R01392, EC 1.1.1.79, 1.1.1.81). Catalysed by glyoxylate/hydroxypyruvate/2-ketogluconate reductase: KSS91_05055.
* Glycine => Ammonia. Glycine + Tetrahydrofolate + NAD+ <=> 5,10-Methylenetetrahydrofolate + Ammonia + CO2 + NADH + H+ (R01221, EC 1.4.1.27). Catalysed by glycine cleavage system P protein (glycine dehydrogenase): gcvP (KSS91_22920), gcvP (KSS91_27675); dihydrolipoyl dehydrogenase: lpdA (KSS91_00535), lpdA (KSS91_16535), lpdA (KSS91_20580); glycine cleavage system T protein (aminomethyltransferase): gcvT (KSS91_22930), gcvT (KSS91_27690); glycine cleavage system H protein: gcvH (KSS91_18300), gcvH (KSS91_22915), gcvH (KSS91_27685).
* Glyoxylate => 2-Hydroxy-3-oxopropanoate. 2 Glyoxylate <=> 2-Hydroxy-3-oxopropanoate + CO2 (R00013, EC 4.1.1.47). Catalysed by tartronate-semialdehyde synthase: gcl (KSS91_20675).
* Formate <=> CO2. Formate + NAD+ <=> H+ + CO2 + NADH (R00519, EC 1.17.1.9). Catalysed by formate dehydrogenase major subunit: fdhF (KSS91_05375), fdnG (KSS91_14075); formate dehydrogenase iron-sulfur subunit: KSS91_05380, fdxH (KSS91_14080); formate dehydrogenase subunit delta: KSS91_05370; formate dehydrogenase subunit gamma: KSS91_05385, KSS91_14085.
* Glycolaldehyde <=> Glycolate. Glycolaldehyde + NAD+ + H2O <=> Glycolate + NADH + H+ (R01333, EC 1.2.1.21). Catalysed by lactaldehyde dehydrogenase / glycolaldehyde dehydrogenase: aldA (KSS91_09780).
* Glycolate <=> Glyoxylate. Glycolate + NADP+ <=> Glyoxylate + NADPH + H+ (R00465, EC 1.1.1.79). Catalysed by glyoxylate/hydroxypyruvate/2-ketogluconate reductase: KSS91_05055.
* Glycolate => Glyoxylate. Glycolate + Acceptor <=> Glyoxylate + Reduced acceptor (R00476, EC 1.1.99.14). Catalysed by glycolate dehydrogenase FAD-linked subunit: glcD; glycolate dehydrogenase FAD-binding subunit: glcE; glycolate dehydrogenase iron-sulfur subunit: glcF.
* Glycolate <=> Glyoxylate. Glycolate + NAD+ <=> Glyoxylate + NADH + H+ (R00717, EC 1.1.1.29). Catalysed by glycerate dehydrogenase: KSS91_24200.
* L-Glutamate => L-Glutamine. ATP + L-Glutamate + Ammonia <=> ADP + Orthophosphate + L-Glutamine (R00253, EC 6.3.1.2). Catalysed by glutamine synthetase: glnA (KSS91_02230), KSS91_07385, KSS91_10735, KSS91_15500, KSS91_17135, KSS91_18180, KSS91_22305, KSS91_27560, KSS91_27570.
* Hydroxypyruvate <=> 2-Hydroxy-3-oxopropanoate (R01394, EC 5.3.1.22). Catalysed by hydroxypyruvate isomerase: hyi (KSS91_20680).
* D-Glycerate <=> 2-Hydroxy-3-oxopropanoate. D-Glycerate + NAD+ <=> 2-Hydroxy-3-oxopropanoate + NADH + H+ (R01745, EC 1.1.1.60). Catalysed by 2-hydroxy-3-oxopropionate reductase: KSS91_20685.
* D-Glycerate <=> 2-Hydroxy-3-oxopropanoate. D-Glycerate + NADP+ <=> 2-Hydroxy-3-oxopropanoate + NADPH + H+ (R01747, EC 1.1.1.60). Catalysed by 2-hydroxy-3-oxopropionate reductase: KSS91_20685.
* D-Glycerate => 2-Phospho-D-glycerate. D-Glycerate + ATP <=> 2-Phospho-D-glycerate + ADP (R08572, EC 2.7.1.165). Catalysed by glycerate 2-kinase: KSS91_13345; glycerate 2-kinase: KSS91_20690.
* Acetate => Acetyl-CoA. ATP + Acetate + CoA <=> AMP + Diphosphate + Acetyl-CoA (R00235, EC 6.2.1.1). Catalysed by acetyl-CoA synthetase: KSS91_12080, KSS91_13515, acs (KSS91_14130), acs (KSS91_22470), acs (KSS91_24685).
* 4-Hydroxy-2-oxoglutarate <=> Pyruvate + Glyoxylate (R00470, EC 4.1.3.42). Catalysed by 2-dehydro-3-deoxyphosphogluconate aldolase / (4S)-4-hydroxy-2-oxoglutarate aldolase: KSS91_22755.
* N-Formylderivatives => Formate. N-Formyl-L-glutamate + H2O <=> Formate + L-Glutamate (R00525, EC 3.5.1.68). Catalysed by N-formylglutamate deformylase: hutG (KSS91_02345).
* N-Formylderivatives => Formate. 10-Formyltetrahydrofolate + H2O <=> Formate + Tetrahydrofolate (R00944, EC 3.5.1.10). Catalysed by formyltetrahydrofolate deformylase: purU (KSS91_23135), purU (KSS91_26595).

Name of this pathway: Glyoxylate and dicarboxylate metabolism - Pseudomonas azerbaijanorientalis
KEGG pathway paze00630
Class: Metabolism > Carbohydrate metabolism

Modules complete in this genome:
* Glycine cleavage system (M00621)
